Ligand: WNT3A
Organism: Ovis aries

Receptors in cell-cell communication lists:
1. APP (Amyloid-beta precursor protein (Fragment)): listed by ConnectomeDB2025; inferred from the human pair; PMID 34515635
2. FZD1: listed by ConnectomeDB2025; inferred from the human pair; PMID 10557084, 25605717, 28733458
3. FZD10: listed by ConnectomeDB2025; inferred from the human pair; PMID 24599775, 28733458
4. FZD3: listed by ConnectomeDB2025; inferred from the human pair; PMID 18212053
5. FZD4: listed by ConnectomeDB2025; inferred from the human pair; PMID 25605717, 27458145, 28733458, 30304675
6. FZD5: listed by ConnectomeDB2025; inferred from the human pair; PMID 22753465, 25605717, 28733458, 37014927
7. FZD6: listed by ConnectomeDB2025; inferred from the human pair; PMID 21128903, 21665003, 24873871, 30594556
8. FZD7: listed by ConnectomeDB2025; inferred from the human pair; PMID 25605717, 28733458
9. FZD8: listed by ConnectomeDB2025; inferred from the human pair; PMID 20093360, 22303445, 25605717, 30304675
10. GPC3: listed by ConnectomeDB2025; inferred from the human pair; PMID 30963603
11. GPC5: listed by ConnectomeDB2025; inferred from the human pair; PMID 27157618
12. LGR5: listed by ConnectomeDB2025; inferred from the human pair; PMID 22473993
13. LRP5: listed by ConnectomeDB2025; inferred from the human pair; PMID 11336703
14. LRP6: listed by ConnectomeDB2025; inferred from the human pair; PMID 12897152, 20093360, 20713706, 30594556, 33545636
15. PTK7: listed by ConnectomeDB2025; inferred from the human pair; PMID 21772251, 28420671
16. RYK: listed by ConnectomeDB2025; inferred from the human pair; PMID 15454084